Organism: Beta vulgaris subsp. vulgaris
Source: MapMan bin assignment (MapMan store resource 534)

Genes assigned to this bin (1):
- bv2_033400_ghzx

MapMan bin: Protein homeostasis > ubiquitin-proteasome system > ubiquitin-fold protein deconjugation > ubiquitin deconjugation > UBP deubiquitinase activities > deubiquitinase (UBP1-2)
Identifier: 19.2.3.1.1.1
Parent bin: Protein homeostasis > ubiquitin-proteasome system > ubiquitin-fold protein deconjugation > ubiquitin deconjugation > UBP deubiquitinase activities
